Seed development

Organism: Oryza nivara
Source: Plant Reactome R-ONI-9623902; GO: seed development (GO:0048316)

Inferred computationally, by protein orthology, from the curated rice pathway; names of forms and residue numbers follow that pathway's proteins.

Parent pathway: Reproductive structure development
Sub-pathways:
- Regulatory network of nutrient accumulation
- Regulation of seed size

Genes (sub-pathways included) (128): ONIVA01G02600, ONIVA01G06620, ONIVA01G08930, ONIVA01G10790, ONIVA01G11920, ONIVA01G12160, ONIVA01G14200, ONIVA01G26380, ONIVA01G26690, ONIVA01G27540, ONIVA01G29290, ONIVA01G29330, ONIVA01G31180, ONIVA01G33370, ONIVA01G35630, ONIVA01G39000, ONIVA01G42590, ONIVA01G48620, ONIVA02G01450, ONIVA02G06450, ONIVA02G09340, ONIVA02G10020, ONIVA02G10430, ONIVA02G10940, ONIVA02G20920, ONIVA02G22590, ONIVA02G24160, ONIVA02G31920, ONIVA02G33800, ONIVA02G34070, ONIVA02G35510, ONIVA02G35820, ONIVA02G38490, ONIVA02G40110, ONIVA03G02230, ONIVA03G04830, ONIVA03G11590, ONIVA03G12650, ONIVA03G16930, ONIVA03G22940, ONIVA03G27960, ONIVA03G29420, ONIVA03G30120, ONIVA03G32890, ONIVA03G33050, ONIVA03G34380, ONIVA03G34810, ONIVA03G34930, ONIVA03G34990, ONIVA03G39430, ONIVA03G41940, ONIVA04G08790, ONIVA04G11850, ONIVA04G13220, ONIVA04G21470, ONIVA04G24880, ONIVA04G25390, ONIVA04G26810, ONIVA04G27140, ONIVA04G27670, ONIVA04G29180, ONIVA04G29840, ONIVA05G02920, ONIVA05G03420, ONIVA05G15810, ONIVA05G23630, ONIVA05G24450, ONIVA05G24550, ONIVA05G26750, ONIVA05G27700, ONIVA05G28890, ONIVA05G29110, ONIVA06G00270, ONIVA06G01910, ONIVA06G04720, ONIVA06G04840, ONIVA06G07160, ONIVA06G09520, ONIVA06G09660, ONIVA06G16090, ONIVA06G17630, ONIVA06G22890, ONIVA06G28270, ONIVA06G29220, ONIVA06G30960, ONIVA07G01070, ONIVA07G07390, ONIVA07G10610, ONIVA07G14170, ONIVA07G18390, ONIVA08G00670, ONIVA08G03150, ONIVA08G03760, ONIVA08G05040, ONIVA08G05260, ONIVA08G16620, ONIVA08G18800, ONIVA08G20380, ONIVA08G22610, ONIVA08G24550, ONIVA09G04100, ONIVA09G04670, ONIVA09G13950, ONIVA09G14370, ONIVA10G04380, ONIVA10G09040, ONIVA10G12820, ONIVA10G14460, ONIVA10G14700, ONIVA10G19440, ONIVA10G21780, ONIVA11G01240, ONIVA11G07120, ONIVA11G14450, ONIVA11G15990, ONIVA11G19100, ONIVA12G10760, ONIVA12G12070, ONIVA12G14290, ONIVA12G16840, ONIVA12G17350, ONIVA12G17980, ONIVA12G18650, atpE, psaA, rps19, rps2, ycf4